two-component alkanesulfonate monooxygenase

Organism: Bacillus subtilis 168
Source: BsubCyc 2.6
This pathway was predicted computationally in this organism.

Identifier: ALKANEMONOX-PWY
Synonyms: alkanesulfonate monooxygenase two-component system; alkanesulfonate monooxygenase
Pathway class: Sulfur Compound Metabolism
Evidence: computational

Reactions in order:
1. FMN + NADPH + 2 H+ => FMNH2 + NADP+ (EC 1.5.1.38; RXN-12444)
   no enzyme is linked to this step in the database
   follows step 2
2. an alkylsulfonate + FMNH2 + oxygen => an aldehyde + sulfite + H2O + FMN + 2 H+ (EC 1.14.14.5; RXN0-280)
   enzyme: FMNH2-dependent aliphatic sulfonate monooxygenase, encoded by ssuD (BSU08860)

Genes (2): ssuD, hypO
